PpGpp biosynthesis in Pontibacillus halophilus JSM 076056 = DSM 19796

Class: Purine metabolism. Proteins placed by automatic annotation (unreviewed entries).

Sub-pathway: ppGpp from GTP
Step 1 of 2: GTP diphosphokinase (EC 2.7.6.5). Genes: N781_10810 (A0A0A5GJV8)
  GTP + ATP = guanosine 3'-diphosphate 5'-triphosphate + AMP [RHEA:22088]

Not placed at a step:
Other members. Genes: N781_15435 (A0A0A5GNF8), N781_06865 (A0A0A5I3Y5)
